Organism: Limosilactobacillus albertensis. Proteins placed by automatic annotation (unreviewed entries).

Sub-pathway: chorismate from D-erythrose 4-phosphate and phosphoenolpyruvate
Step 3 of 7: 3-dehydroquinate dehydratase (EC 4.2.1.10). Genes: aroD (H5S40_07760, A0A7W3Y8I4)
  3-dehydroquinate = 3-dehydroshikimate + H2O [RHEA:21096]
Step 4 of 7: shikimate dehydrogenase (NADP(+)) (EC 1.1.1.25); quinate/shikimate dehydrogenase [NAD(P)(+)] (EC 1.1.1.282); quinate/shikimate dehydrogenase (NAD(+)) (EC 1.1.1.24). Genes: aroE (H5S40_07755, A0A7W3TSF3)
  shikimate + NADP(+) = 3-dehydroshikimate + NADPH + H(+) [RHEA:17737]
  L-quinate + NAD(+) = 3-dehydroquinate + NADH + H(+) [RHEA:22364]
  shikimate + NAD(+) = 3-dehydroshikimate + NADH + H(+) [RHEA:17741]
Step 5 of 7: shikimate kinase (EC 2.7.1.71). Genes: aroK (H5S40_07790, A0A7W3TSY3)
  shikimate + ATP = 3-phosphoshikimate + ADP + H(+) [RHEA:13121]
Step 6 of 7: 3-phosphoshikimate 1-carboxyvinyltransferase (EC 2.5.1.19). Genes: aroA (H5S40_07780, A0A7W3Y8T9)
  3-phosphoshikimate + phosphoenolpyruvate = 5-O-(1-carboxyvinyl)-3-phosphoshikimate + phosphate [RHEA:21256]
Step 7 of 7: chorismate synthase (EC 4.2.3.5). Genes: aroC (H5S40_07770, A0A7W3Y916)
  5-O-(1-carboxyvinyl)-3-phosphoshikimate = chorismate + phosphate [RHEA:21020]

Pathway: chorismate biosynthesis (metabolic intermediate biosynthesis) in Limosilactobacillus albertensis.
